Starch and sucrose metabolism - Tamlana sp. s12
KEGG pathway tay00500
Organism: Tamlana sp. s12 (Prokaryotes > Bacteria > Bacteroidota > Tamlana)
The steps and any description are KEGG's general ones. This genome's genes are matched to them by orthology.
Class: Metabolism > Carbohydrate metabolism

## Glycogen biosynthesis, glucose-1P => glycogen/starch (module M00854, complete in this genome)
1. D-Glucose 1-phosphate => UDP-glucose. Reaction R00289. No gene is listed for this step.
2. UDP-glucose => Amylose. Reaction R00292. No gene is listed for this step.
3. From the substrate of step 1: D-Glucose 1-phosphate => ADP-glucose. ATP + D-Glucose 1-phosphate <=> Diphosphate + ADP-glucose (R00948, EC 2.7.7.27). Catalysed by glucose-1-phosphate adenylyltransferase: JJL45_03225.
4. ADP-glucose => Amylose. ADP-glucose + Amylose <=> ADP + Amylose (R02421, EC 2.4.1.21). Catalysed by starch synthase: JJL45_01235, JJL45_03230.
5. Amylose <=> Starch (R02110, EC 2.4.1.18). Catalysed by 1,4-alpha-glucan branching enzyme: glgB (JJL45_03220).

## Further reactions
* D-Glucose 1-phosphate <=> D-Glucose 6-phosphate (R08639, EC 5.4.2.2). Catalysed by phosphoglucomutase: JJL45_07840.
* D-Glucose 1-phosphate => CDP-glucose. CTP + D-Glucose 1-phosphate <=> Diphosphate + CDP-glucose (R00956, EC 2.7.7.33). Catalysed by glucose-1-phosphate cytidylyltransferase: rfbF (JJL45_10590).
* beta-D-Glucose 1-phosphate <=> D-Glucose 6-phosphate (R11310, EC 5.4.2.6). Catalysed by beta-phosphoglucomutase: pgmB (JJL45_15430).
* D-Glucose 6-phosphate <=> D-Fructose 6-phosphate (R00771, EC 5.3.1.9). Catalysed by glucose-6-phosphate isomerase: pgi (JJL45_01140).
* Cellobiose => D-Glucose. Cellobiose + H2O <=> 2 D-Glucose (R00306, EC 3.2.1.21). Catalysed by beta-glucosidase: JJL45_01480, JJL45_01490, JJL45_12110, JJL45_12170.
* Cellulose => Cellodextrin. Cellulose + H2O <=> Cellulose + Cellodextrin (R11307, EC 3.2.1.4). Catalysed by endoglucanase: JJL45_02670, JJL45_12260.
* Cellodextrin => Cellobiose + D-Glucose. Cellodextrin + (n-2) H2O <=> (n-2) D-Glucose + Cellobiose (R02887, EC 3.2.1.21). Catalysed by beta-glucosidase: JJL45_01480, JJL45_01490, JJL45_12110, JJL45_12170.
* Cellodextrin <=> Cellobiose (R11308, EC 3.2.1.4). Catalysed by endoglucanase: JJL45_02670, JJL45_12260.
* Starch => D-Glucose. Starch + H2O <=> D-Glucose + Starch (R01790, EC 3.2.1.3). Catalysed by glucan 1,4-alpha-glucosidase: JJL45_15420.
* Starch <=> Dextrin + Maltose (R02112, EC 3.2.1.1). Catalysed by alpha-amylase: JJL45_15405.
* Maltose => D-Glucose. Maltose + H2O <=> 2 D-Glucose (R00028, EC 3.2.1.20). Catalysed by alpha-glucosidase: JJL45_03160.
* Maltose => D-Glucose + beta-D-Glucose 1-phosphate. Maltose + Orthophosphate <=> D-Glucose + beta-D-Glucose 1-phosphate (R01555, EC 2.4.1.8). Catalysed by maltose phosphorylase: JJL45_15425.
* Dextrin => D-Glucose. Dextrin + H2O <=> D-Glucose + Dextrin (R01791, EC 3.2.1.3). Catalysed by glucan 1,4-alpha-glucosidase: JJL45_15420.
* Maltodextrin => Maltose. Maltodextrin + H2O <=> Maltose (R11262, EC 3.2.1.1). Catalysed by alpha-amylase: JJL45_15405.
* Sucrose => D-Glucose + D-Fructose. Sucrose + H2O <=> D-Fructose + D-Glucose (R00801, EC 3.2.1.20). Catalysed by alpha-glucosidase: JJL45_03160.
* D-Fructose => D-Fructose 6-phosphate. ATP + D-Fructose <=> ADP + D-Fructose 6-phosphate (R00760, EC 2.7.1.4). Catalysed by fructokinase: JJL45_14330.
* beta-D-Glucoside => D-Glucose. beta-D-Glucoside + H2O <=> D-Glucose + ROH (R03527, EC 3.2.1.21). Catalysed by beta-glucosidase: JJL45_01480, JJL45_01490, JJL45_12110, JJL45_12170.

## Modules complete in this genome
* Glycogen biosynthesis, glucose-1P => glycogen/starch (M00854)
